Chloroalkane and chloroalkene degradation - Buttiauxella sp. 3AFRM03
KEGG pathway buf00625
Organism: Buttiauxella sp. 3AFRM03 (Prokaryotes > Bacteria > Enterobacteria > Buttiauxella)
Projected from a reference pathway through KEGG orthologs, so not all of it need apply to this organism.
Class: Metabolism > Xenobiotics biodegradation and metabolism

[Reactions]
* trans-3-Chloro-2-propene-1-ol => trans-3-Chloroallyl aldehyde. trans-3-Chloro-2-propene-1-ol + NAD+ <=> trans-3-Chloroallyl aldehyde + NADH + H+ (R05233, EC 1.1.1.1). Catalysed by S-(hydroxymethyl)glutathione dehydrogenase / alcohol dehydrogenase: D8682_03365; acetaldehyde dehydrogenase / alcohol dehydrogenase: D8682_26060; alcohol dehydrogenase, propanol-preferring: adhP (D8682_20295); alcohol dehydrogenase: fucO (D8682_16765).
* cis-3-Chloro-2-propene-1-ol => cis-3-Chloroallyl aldehyde. cis-3-Chloro-2-propene-1-ol + NAD+ <=> cis-3-Chloroallyl aldehyde + NADH + H+ (R05234, EC 1.1.1.1). Catalysed by S-(hydroxymethyl)glutathione dehydrogenase / alcohol dehydrogenase: D8682_03365; acetaldehyde dehydrogenase / alcohol dehydrogenase: D8682_26060; alcohol dehydrogenase, propanol-preferring: adhP; alcohol dehydrogenase: fucO.
